Frg2f1
Organism: Mus musculus (translated from human by orthology)
Evidence: text mining, prediction, high-throughput screens or automatic expansion of pathway diagrams; not curated as such by hand
Identifier: Q6P3A2

Text-mined or predicted regulation:
1. Transcription factors without a cited paper, each regulates transcription of Frg2f1: Ctcf, Egr1, Hnf4a, Tfap2c [PAZAR, DoRothEA confidence D]; Suz12 [ENCODE-proximal]; Znf263 [ENCODE-proximal, PAZAR, DoRothEA confidence D]